# Homologous recombination - Thiospirochaeta perfilievii
KEGG pathway sper03440
Organism: Thiospirochaeta perfilievii (Prokaryotes > Bacteria > Spirochaetota > Thiospirochaeta)
Projected from a reference pathway through KEGG orthologs, so not all of it need apply to this organism.
Class: Genetic Information Processing > Replication and repair

Genes
recJ (EW093_12830): single-stranded-DNA-specific exonuclease RecJ [K07462; EC 3.1.-.-]
EW093_01015: single-stranded DNA-binding protein [K03111]
EW093_12195: single-stranded DNA-binding protein [K03111]
ssb (EW093_15945): single-stranded DNA-binding protein [K03111]
EW093_08710: DNA replication/repair protein RecF [K03629]
recR (EW093_08790): recombination protein RecR [K06187]
recA (EW093_14235): recombinase RecA [K03553]
polA (EW093_13605): DNA polymerase I [K02335; EC 2.7.7.7]
ruvA (EW093_00700): Holliday junction branch migration protein RuvA [K03550]
ruvB (EW093_00695): Holliday junction branch migration DNA helicase RuvB [K03551; EC 5.6.2.4]
ruvC (EW093_00705): crossover junction endodeoxyribonuclease RuvC [K01159; EC 3.1.21.10]
EW093_13380: transcriptional regulator [K03655; EC 5.6.2.4]
recG (EW093_15840): ATP-dependent DNA helicase RecG [K03655; EC 5.6.2.4]
EW093_08290: hypothetical protein [K03582; EC 3.1.11.5]
EW093_08295: hypothetical protein [K03583; EC 3.1.11.5]
recD (EW093_08285): exodeoxyribonuclease V subunit alpha [K03581; EC 3.1.11.5]
EW093_00890: PHP domain-containing protein [K02337; EC 2.7.7.7]
EW093_13655: DNA polymerase III subunit alpha [K02337; EC 2.7.7.7]
dnaN (EW093_08715): DNA polymerase III subunit beta [K02338; EC 2.7.7.7]
dnaX (EW093_08780): DNA polymerase III subunit gamma/tau [K02343; EC 2.7.7.7]
holA (EW093_08860): DNA polymerase III subunit delta [K02340; EC 2.7.7.7]
EW093_16970: hypothetical protein [K02341; EC 2.7.7.7]
EW093_00865: DNA polymerase III [K02342; EC 2.7.7.7]
EW093_16545: 3'-5' exonuclease [K02342; EC 2.7.7.7]
priA (EW093_12955): primosomal protein N' [K04066; EC 5.6.2.4]
